A KEGG organism pathway
Organism: Acidithiobacillus thiooxidans (Prokaryotes > Bacteria > other Pseudomonadota > Acidithiobacillus)
Derived from the reference map by orthology, which does not show that the pathway is active here.

Reaction sequence 1 (genes listed for only part of it)
1. Tetrahydrofolate <=> 5,10-Methylenetetrahydrofolate. 5,10-Methylenetetrahydrofolate + Glycine + H2O <=> Tetrahydrofolate + L-Serine (R00945, EC 2.1.2.1). Catalysed by glycine hydroxymethyltransferase: glyA (GCD22_00382).
2. 5,10-Methylenetetrahydrofolate <=> 5,10-Methenyltetrahydrofolate. 5,10-Methylenetetrahydrofolate + NADP+ <=> 5,10-Methenyltetrahydrofolate + NADPH (R01220, EC 1.5.1.5). Catalysed by methylenetetrahydrofolate dehydrogenase (NADP+) / methenyltetrahydrofolate cyclohydrolase: folD (GCD22_00985).
3. 5,10-Methenyltetrahydrofolate <=> 10-Formyltetrahydrofolate. 5,10-Methenyltetrahydrofolate + H2O <=> 10-Formyltetrahydrofolate + H+ (R01655, EC 3.5.4.9). Catalysed by methylenetetrahydrofolate dehydrogenase (NADP+) / methenyltetrahydrofolate cyclohydrolase: folD.
4. 10-Formyltetrahydrofolate <=> Tetrahydrofolate. Reaction R00943. No gene is listed for this step.

Further reactions
  Tetrahydrofolate <=> 5,10-Methylenetetrahydrofolate. [Protein]-S8-aminomethyldihydrolipoyllysine + Tetrahydrofolate <=> Dihydrolipoylprotein + 5,10-Methylenetetrahydrofolate + Ammonia (R04125, EC 2.1.2.10). Catalysed by glycine cleavage system T protein (aminomethyltransferase): gcvT (GCD22_01011).
  5,10-Methylenetetrahydrofolate <=> Tetrahydrofolate. 5,10-Methylenetetrahydrofolate + dUMP + NADPH + H+ <=> Tetrahydrofolate + dTMP + NADP+ (R06613, EC 2.1.1.148). Catalysed by thymidylate synthase (FAD): thyX (GCD22_02972).
  5,10-Methylenetetrahydrofolate => 5-Methyltetrahydrofolate. 5-Methyltetrahydrofolate + NAD+ <=> 5,10-Methylenetetrahydrofolate + NADH + H+ (R07168, EC 1.5.1.54). Catalysed by methylenetetrahydrofolate reductase (NADH): metF (GCD22_03216).
  5,10-Methenyltetrahydrofolate => Folinic acid. Folinic acid <=> 5,10-Methenyltetrahydrofolate + H2O (R02300, EC 2.1.2.10). Catalysed by glycine cleavage system T protein (aminomethyltransferase): gcvT.
  Folinic acid => 5,10-Methenyltetrahydrofolate. ATP + Folinic acid + H+ <=> ADP + Orthophosphate + 5,10-Methenyltetrahydrofolate (R02301, EC 6.3.3.2). Catalysed by 5-formyltetrahydrofolate cyclo-ligase: busg_396 (GCD22_00834).
  5,10-Methenyltetrahydrofolate => Tetrahydrofolate. 5'-Phosphoribosylglycinamide + 5,10-Methenyltetrahydrofolate + H2O <=> 5'-Phosphoribosyl-N-formylglycinamide + Tetrahydrofolate (R04326, EC 2.1.2.2). Catalysed by phosphoribosylglycinamide formyltransferase 1: purN (GCD22_01314).
  10-Formyltetrahydrofolate => Tetrahydrofolate. L-Methionyl-tRNA + 10-Formyltetrahydrofolate <=> Tetrahydrofolate + N-Formylmethionyl-tRNA (R03940, EC 2.1.2.9). Catalysed by methionyl-tRNA formyltransferase: fmt (GCD22_00017).
  10-Formyltetrahydrofolate <=> Tetrahydrofolate. 10-Formyltetrahydrofolate + 5'-Phosphoribosylglycinamide <=> Tetrahydrofolate + 5'-Phosphoribosyl-N-formylglycinamide (R04325, EC 2.1.2.2). Catalysed by phosphoribosylglycinamide formyltransferase 1: purN.
  10-Formyltetrahydrofolate <=> Tetrahydrofolate. 10-Formyltetrahydrofolate + 1-(5'-Phosphoribosyl)-5-amino-4-imidazolecarboxamide <=> Tetrahydrofolate + 1-(5'-Phosphoribosyl)-5-formamido-4-imidazolecarboxamide (R04560, EC 2.1.2.3). Catalysed by phosphoribosylaminoimidazolecarboxamide formyltransferase / IMP cyclohydrolase: purH (GCD22_03000).

The pathway described above: One carbon pool by folate - Acidithiobacillus thiooxidans
KEGG pathway atx00670
Class: Metabolism > Metabolism of cofactors and vitamins

Modules complete in this genome
  Glycine cleavage system (M00621)
